Organism: Pelusios castaneus. Proteins placed by automatic annotation (unreviewed entries).

Sub-pathway: protein N(6)-(lipoyl)lysine from lipoate
Step 2 of 2: lipoyl amidotransferase (EC 2.3.1.200). Genes: ENSPCEG00000011290.1 (A0A8C8S5E0)
  N(6)-[(R)-lipoyl]-L-lysyl-[glycine-cleavage complex H protein] + L-lysyl-[lipoyl-carrier protein] = L-lysyl-[glycine-cleavage complex H protein] + N(6)-[(R)-lipoyl]-L-lysyl-[lipoyl-carrier protein] [RHEA:16413]
  (R)-lipoyl-5'-AMP + L-lysyl-[lipoyl-carrier protein] = N(6)-[(R)-lipoyl]-L-lysyl-[lipoyl-carrier protein] + AMP + 2 H(+) [RHEA:20473]

Pathway: protein lipoylation via exogenous pathway (protein modification) in Pelusios castaneus.
